A KEGG organism pathway
Organism: Tetragenococcus halophilus NBRC 12172 (Prokaryotes > Bacteria > Bacilli > Tetragenococcus)
The steps and any description are KEGG's general ones. This genome's genes are matched to them by orthology.

Reactions:
* Phosphatidate => CDP-diacylglycerol. CTP + Phosphatidate <=> Diphosphate + CDP-diacylglycerol (R01799, EC 2.7.7.41). Catalysed by phosphatidate cytidylyltransferase: cdsA (TEH_19630).
* 1,2-Diacyl-sn-glycerol => Phosphatidate. ATP + 1,2-Diacyl-sn-glycerol <=> ADP + Phosphatidate (R02240, EC 2.7.1.107). Catalysed by diacylglycerol kinase (ATP): dgkB (TEH_14630).
* sn-Glycero-3-phosphocholine => sn-Glycerol 3-phosphate + Choline. sn-Glycero-3-phosphocholine + H2O <=> Choline + sn-Glycerol 3-phosphate (R01030, EC 3.1.4.46). Catalysed by glycerophosphoryl diester phosphodiesterase: TEH_17790, glpQ (TEH_09810), TEH_17970.
* sn-Glycerol 3-phosphate <=> Glycerone phosphate. sn-Glycerol 3-phosphate + NAD+ <=> Glycerone phosphate + NADH + H+ (R00842, EC 1.1.1.94). Catalysed by glycerol-3-phosphate dehydrogenase (NAD(P)+): gpsA (TEH_17220).
* 1-Acyl-sn-glycerol 3-phosphate => Phosphatidate. Phosphatidate + CoA <=> 1-Acyl-sn-glycerol 3-phosphate + Acyl-CoA (R02241, EC 2.3.1.51). Catalysed by 1-acyl-sn-glycerol-3-phosphate acyltransferase: plsC (TEH_06710).
* sn-Glycerol 3-phosphate <=> Glycerone phosphate. sn-Glycerol 3-phosphate + NADP+ <=> Glycerone phosphate + NADPH + H+ (R00844, EC 1.1.1.94). Catalysed by glycerol-3-phosphate dehydrogenase (NAD(P)+): gpsA.
* sn-Glycerol 3-phosphate <=> Glycerone phosphate. sn-Glycerol 3-phosphate + Oxygen <=> Glycerone phosphate + Hydrogen peroxide (R00846, EC 1.1.3.21). Catalysed by alpha-glycerophosphate oxidase: glpO (TEH_16530).
* sn-Glycerol 3-phosphate => CDP-glycerol. CTP + sn-Glycerol 3-phosphate <=> Diphosphate + CDP-glycerol (R00856, EC 2.7.7.39). Catalysed by glycerol-3-phosphate cytidylyltransferase: tagD (TEH_15990).
* sn-Glycerol 3-phosphate => 1-Acyl-sn-glycerol 3-phosphate. Acyl phosphate + sn-Glycerol 3-phosphate <=> 1-Acyl-sn-glycerol 3-phosphate + Orthophosphate (R12241, EC 2.3.1.275). Catalysed by acyl phosphate:glycerol-3-phosphate acyltransferase: plsY (TEH_15620).
* sn-Glycero-3-phosphoethanolamine => Ethanolamine + sn-Glycerol 3-phosphate. sn-Glycero-3-phosphoethanolamine + H2O <=> Ethanolamine + sn-Glycerol 3-phosphate (R01470, EC 3.1.4.46). Catalysed by glycerophosphoryl diester phosphodiesterase: TEH_17790, glpQ, TEH_17970.
* CDP-diacylglycerol => Phosphatidylglycerophosphate. CDP-diacylglycerol + sn-Glycerol 3-phosphate <=> CMP + Phosphatidylglycerophosphate (R01801, EC 2.7.8.5). Catalysed by CDP-diacylglycerol---glycerol-3-phosphate 3-phosphatidyltransferase: pgsA (TEH_00340).
* Phosphatidylglycerol => Cardiolipin. 2 Phosphatidylglycerol <=> Cardiolipin + Glycerol (R07390, EC 2.7.8.-). Catalysed by cardiolipin synthase A/B: cls (TEH_13750).

The pathway described above: Glycerophospholipid metabolism - Tetragenococcus halophilus NBRC 12172
KEGG pathway thl00564
Class: Metabolism > Lipid metabolism
